Glycine biosynthesis in Lentzea tibetensis

Class: Amino-acid biosynthesis. Proteins placed by automatic annotation (unreviewed entries).

Sub-pathway: glycine from L-serine
Step 1 of 1: glycine hydroxymethyltransferase (EC 2.1.2.1). Genes: glyA (FKR81_37030, A0A563EJC9)
  (6R)-5,10-methylene-5,6,7,8-tetrahydrofolate + glycine + H2O = (6S)-5,6,7,8-tetrahydrofolate + L-serine [RHEA:15481]
